EMBL GEMs Shewanella mangrovi YQH10: Transport, Outer Membrane Porin
Organism: Shewanella mangrovi YQH10
164 reactions and 7 genes.
The model file names no subsystems; reactions are grouped by the subsystem or pathway that their identifiers have in BiGG, VMH, KEGG or MetaCyc, so a group may be only a fragment of its pathway.

1. (R)-Propane-1,2-diol transport via diffusion (extracellular to periplasm) (12PPDRtex)
   (R)-Propane-1,2-diol [extracellular space] ⇌ (R)-Propane-1,2-diol [periplasm]
   Genes: WP_037443248.1

2. 23cAMP transport via diffusion (extracellular to periplasm) (23CAMPtex)
   2',3'-Cyclic AMP [extracellular space] ⇌ 2',3'-Cyclic AMP [periplasm]
   Genes: WP_037443248.1

3. 23cCMP transport via diffusion (extracellular to periplasm) (23CCMPtex)
   2',3'-Cyclic CMP [extracellular space] ⇌ 2',3'-Cyclic CMP [periplasm]
   Genes: WP_037443248.1

4. 23cGMP transport via diffusion (extracellular to periplasm) (23CGMPtex)
   2',3'-Cyclic GMP [extracellular space] ⇌ 2',3'-Cyclic GMP [periplasm]
   Genes: WP_037443248.1

5. 23cUMP transport via diffusion (extracellular to periplasm) (23CUMPtex)
   2',3'-Cyclic UMP [extracellular space] ⇌ 2',3'-Cyclic UMP [periplasm]
   Genes: WP_037443248.1

6. D Glycerate 2 phosphate transport via diffusion extracellular to periplasm (2PGtex)
   D-Glycerate 2-phosphate [extracellular space] ⇌ D-Glycerate 2-phosphate [periplasm]
   Genes: WP_037443248.1 or WP_037443348.1

7. 3AMP transport via diffusion (extracellular to periplasm) (3AMPtex)
   3'-AMP [extracellular space] ⇌ 3'-AMP [periplasm]
   Genes: WP_037443248.1

8. 3CMP transport via diffusion (extracellular to periplasm) (3CMPtex)
   3'-cmp [extracellular space] ⇌ 3'-cmp [periplasm]
   Genes: WP_037443248.1

9. 3GMP transport via diffusion (extracellular to periplasm) (3GMPtex)
   3'-GMP [extracellular space] ⇌ 3'-GMP [periplasm]
   Genes: WP_037443248.1

10. LalaDgluMdap (tripeptide) transport via diffusion (extracellular to periplasm) (3PEPTtex)
   L-alanine-D-glutamate-meso-2,6-diaminoheptanedioate [extracellular space] ⇌ L-alanine-D-glutamate-meso-2,6-diaminoheptanedioate [periplasm]
   Genes: WP_037443248.1

11. 3 Phospho D glycerate transport via diffusion extracellular to periplasm (3PGtex)
   3-Phospho-D-glycerate [extracellular space] ⇌ 3-Phospho-D-glycerate [periplasm]
   Genes: WP_037443248.1 or WP_037443348.1

12. 3UMP transport via diffusion (extracellular to periplasm) (3UMPtex)
   3'-UMP [extracellular space] ⇌ 3'-UMP [periplasm]
   Genes: WP_037443248.1

13. LalaDgluMdapDala (pentapeptide) transport via diffusion (extracellular to periplasm) (4PEPTtex)
   L-alanine-D-glutamate-meso-2,6-diaminoheptanedioate-D-alanine [extracellular space] ⇌ L-alanine-D-glutamate-meso-2,6-diaminoheptanedioate-D-alanine [periplasm]
   Genes: WP_037443248.1

14. 5-Dehydro-D-gluconate transport via diffusion (extracellular to periplasm) (5DGLCNtex)
   5-Dehydro-D-gluconate [extracellular space] ⇌ 5-Dehydro-D-gluconate [periplasm]
   Genes: WP_037443248.1

15. 5-Methylthio-D-ribose transport via proton diffusion (extracellular to periplasm) (5MTRtex)
   5-Methylthio-D-ribose [extracellular space] ⇌ 5-Methylthio-D-ribose [periplasm]
   Genes: WP_037443248.1

16. 4-aminobutyrate transport via diffusion (extracellular to periplasm) (ABUTtex)
   4-Aminobutanoate [extracellular space] ⇌ 4-Aminobutanoate [periplasm]
   Genes: WP_037443248.1

17. Acetaldehyde transport via diffusion (extracellular to periplasm) (ACALDtex)
   Acetaldehyde [extracellular space] ⇌ Acetaldehyde [periplasm]
   Genes: WP_037443248.1

18. N-Acetyl-D-glucosamine transport via diffusion (extracellular to periplasm) (ACGAtex)
   N-Acetyl-D-glucosamine [extracellular space] ⇌ N-Acetyl-D-glucosamine [periplasm]
   Genes: WP_037443248.1

19. Cisaconitat transport via diffusion extracellular to periplasm (ACONCtex)
   Cis-Aconitate [extracellular space] ⇌ Cis-Aconitate [periplasm]
   Genes: WP_037443248.1 or WP_037443348.1

20. Acetate transport via diffusion (extracellular to periplasm) (ACtex)
   Acetate [extracellular space] ⇌ Acetate [periplasm]
   Genes: WP_037438528.1 or WP_037439752.1 or WP_037443248.1

21. Adenine transport via diffusion (extracellular to periplasm) (ADEtex)
   Adenine [extracellular space] ⇌ Adenine [periplasm]
   Genes: WP_037443248.1

22. Agmatine transport via diffusion (extracellular to periplasm) (AGMtex)
   Agmatine [extracellular space] ⇌ Agmatine [periplasm]
   Genes: WP_037443248.1

23. D-alanyl-D-alanine (DalaDala) transport via diffusion (extracellular to periplasm) (ALAALAtex)
   D-Alanyl-D-alanine [extracellular space] ⇌ D-Alanyl-D-alanine [periplasm]
   Genes: WP_037443248.1

24. L-alanine transport via diffusion (extracellular to periplasm) (ALAtex)
   L-Alanine [extracellular space] ⇌ L-Alanine [periplasm]
   Genes: WP_037443248.1

25. GlcNAc-anhMurNAc transport via diffusion (extracellular to periplasm) (ANHGMtex)
   N-Acetyl-D-glucosamine(anhydrous)N-Acetylmuramic acid [extracellular space] ⇌ N-Acetyl-D-glucosamine(anhydrous)N-Acetylmuramic acid [periplasm]
   Genes: WP_037443248.1

26. L-arabinose transport via diffusion (extracellular to periplasm) (ARBtex)
   L-Arabinose [extracellular space] ⇌ L-Arabinose [periplasm]
   Genes: WP_037443248.1

27. L-arginine transport via diffusion (extracellular to periplasm) (ARGtex)
   L-Arginine [extracellular space] ⇌ L-Arginine [periplasm]
   Genes: WP_037443248.1

28. L-asparagine transport via diffusion (extracellular to periplasm) (ASNtex)
   L-Asparagine [extracellular space] ⇌ L-Asparagine [periplasm]
   Genes: WP_037443248.1

29. Arsenite transport via diffusion (extracellular to periplasm) (ASO3tex)
   Arsenite [extracellular space] ⇌ Arsenite [periplasm]
   Genes: WP_037443248.1

30. L-aspartate transport via diffusion (extracellular to periplasm) (ASPtex)
   L-Aspartate [extracellular space] ⇌ L-Aspartate [periplasm]
   Genes: WP_037443248.1

31. Butyrate transport via diffusion (extracellular to periplasm) (BUTtex)
   Butyrate (n-C4:0) [extracellular space] ⇌ Butyrate (n-C4:0) [periplasm]
   Genes: WP_037438528.1 or WP_037439752.1 or WP_037443248.1

32. Calcium (Ca+2) transport via diffusion (extracellular to periplasm) (CA2tex), EC 3.6.3.8
   Calcium [extracellular space] ⇌ Calcium [periplasm]
   Genes: WP_037438528.1 or WP_037439752.1 or WP_037443248.1

33. Cadmium (Cd+2) transport via diffusion (extracellular to periplasm) (CD2tex)
   Cadmium [extracellular space] ⇌ Cadmium [periplasm]
   Genes: WP_037438528.1 or WP_037439752.1 or WP_037443248.1

34. L-Cysteinylglycine transport via diffusion (extracellular to periplasm) (CGLYtex)
   Cys-Gly [extracellular space] ⇌ Cys-Gly [periplasm]
   Genes: WP_037443248.1

35. Choline transport via diffusion (extracellular to periplasm) (CHLtex)
   Choline [extracellular space] ⇌ Choline [periplasm]
   Genes: WP_037443248.1

36. Chitobiose transport via diffusion (extracellular to periplasm) (CHTBStex)
   N,N'-diacetylchitobiose [extracellular space] ⇌ N,N'-diacetylchitobiose [periplasm]
   Genes: WP_037443248.1

37. Cellobiose transport transport via diffusion extracellular to periplasm (CLBtex)
   Cellobiose [extracellular space] ⇌ Cellobiose [periplasm]
   Genes: WP_037443248.1 or WP_037443348.1

38. Cellobiose transport via permease (CLBtpp)
   Cellobiose [periplasm] → Cellobiose [cytosol]

39. Chloride (Cl-1) transport via diffusion (extracellular to periplasm) (CLtex)
   Chloride [extracellular space] ⇌ Chloride [periplasm]
   Genes: WP_037438528.1 or WP_037439752.1 or WP_037443248.1

40. Chloramphenicol transport via diffusion (extracellular to periplasm) (CMtex)
   Chloramphenicol [extracellular space] ⇌ Chloramphenicol [periplasm]
   Genes: WP_037443248.1

41. CO2 transport via diffusion (extracellular to periplasm) (CO2tex)
   CO2 [extracellular space] ⇌ CO2 [periplasm]
   Genes: WP_037438528.1 or WP_037439752.1 or WP_037443248.1

42. Cobalt (Co+2) transport via diffusion (extracellular to periplasm) (COBALT2tex)
   Co2+ [extracellular space] ⇌ Co2+ [periplasm]
   Genes: WP_037438528.1 or WP_037439752.1 or WP_037443248.1

43. Copper (Cu+2) transport via diffusion (extracellular to periplasm) (CU2tex)
   Cu2+ [extracellular space] ⇌ Cu2+ [periplasm]
   Genes: WP_037438528.1 or WP_037439752.1 or WP_037443248.1

44. Cyanide transport via diffusion (extracellular to periplasm) (CYANtex)
   Hydrogen cyanide [extracellular space] ⇌ Hydrogen cyanide [periplasm]
   Genes: WP_037443248.1

45. L-cysteine transport via diffusion (extracellular to periplasm) (CYStex)
   L-Cysteine [extracellular space] ⇌ L-Cysteine [periplasm]
   Genes: WP_037443248.1

46. Cytidine transport via diffusion (extracellular to periplasm) (CYTDtex)
   Cytidine [extracellular space] ⇌ Cytidine [periplasm]
   Genes: WP_037443248.1

47. D-Alanine transport via diffusion (extracellular to periplasm) (DALAtex)
   D-Alanine [extracellular space] ⇌ D-Alanine [periplasm]
   Genes: WP_037443248.1

48. D-arabinose transport via diffusion (extracellular to periplasm) (DARBtex)
   D Arabinose [extracellular space] ⇌ D Arabinose [periplasm]
   Genes: WP_037443248.1 or WP_037443348.1

49. Decanoate transport via diffusion (extracellular to periplasm) (DCAtex)
   Decanoate (n-C10:0) [extracellular space] ⇌ Decanoate (n-C10:0) [periplasm]
   Genes: WP_037443248.1

50. 2-dehydro-3-deoxy-D-gluconate transport via diffusion (extracellular to periplasm) (DDGLCNtex)
   2-Dehydro-3-deoxy-D-gluconate [extracellular space] ⇌ 2-Dehydro-3-deoxy-D-gluconate [periplasm]
   Genes: WP_037443248.1

51. Dihydroxyacetone transport via diffusion (extracellular to periplasm) (DHAtex)
   Dihydroxyacetone [extracellular space] ⇌ Dihydroxyacetone [periplasm]
   Genes: WP_037443248.1

52. Dimethyl sulfoxide transport via diffusion (extracellular to periplasm) (DMSOtex)
   Dimethyl sulfoxide [extracellular space] ⇌ Dimethyl sulfoxide [periplasm]
   Genes: WP_037443248.1

53. Dimethyl sulfide transport via diffusion (extracellular to periplasm) (DMStex)
   Dimethyl sulfide [extracellular space] ⇌ Dimethyl sulfide [periplasm]
   Genes: WP_037443248.1

54. Doxorubicin transport via diffusion (extracellular to periplasm) (DOXRBCNtex)
   Doxorubicin [extracellular space] ⇌ Doxorubicin [periplasm]
   Genes: WP_037443248.1

55. Deoxyribose transport via diffusion extracellular to periplasm (DRIBtex)
   Deoxyribose [extracellular space] ⇌ Deoxyribose [periplasm]
   Genes: WP_037443248.1 or WP_037443348.1

56. Ethanolamine transport via diffusion (extracellular) (ETHAtex)
   Ethanolamine [extracellular space] ⇌ Ethanolamine [periplasm]
   Genes: WP_037443248.1

57. Ethanol transport via diffusion (extracellular to periplasm) (ETOHtex)
   Ethanol [extracellular space] ⇌ Ethanol [periplasm]
   Genes: WP_037438528.1 or WP_037439752.1 or WP_037443248.1

58. Formaldehyde transport via diffusion (extracellular to periplasm) (FALDtex)
   Formaldehyde [extracellular space] ⇌ Formaldehyde [periplasm]
   Genes: WP_037443248.1

59. Iron (II) transport via diffusion (extracellular to periplasm) (FE2tex)
   Fe2+ [extracellular space] ⇌ Fe2+ [periplasm]
   Genes: WP_037438528.1 or WP_037439752.1 or WP_037443248.1

60. Iron (III) transport via diffusion (extracellular to periplasm) (FE3tex)
   Fe3+ [extracellular space] ⇌ Fe3+ [periplasm]
   Genes: WP_037438528.1 or WP_037439752.1 or WP_037443248.1

61. Formamide transport via diffusion extracellular to periplasm (FOAMtex)
   Formamide [extracellular space] ⇌ Formamide [periplasm]
   Genes: WP_037443248.1 or WP_037443348.1

62. Formate transport via diffusion (extracellular to periplasm) (FORtex)
   Formate [extracellular space] ⇌ Formate [periplasm]
   Genes: WP_037438528.1 or WP_037439752.1 or WP_037443248.1

63. D-fructose transport via diffusion (extracellular to periplasm) (FRUtex)
   D-Fructose [extracellular space] ⇌ D-Fructose [periplasm]
   Genes: WP_037443248.1

64. Fumarate transport via diffusion (extracellular to periplasm) (FUMtex)
   Fumarate [extracellular space] ⇌ Fumarate [periplasm]
   Genes: WP_037443248.1

65. Fusidic acid transport via diffusion (extracellular to periplasm) (FUSAtex)
   Fusidic acid [extracellular space] ⇌ Fusidic acid [periplasm]
   Genes: WP_037443248.1

66. Glycero-3-phosphocholine transport via diffusion (extracellular to periplasm) (G3PCtex)
   Sn-Glycero-3-phosphocholine [extracellular space] ⇌ Sn-Glycero-3-phosphocholine [periplasm]
   Genes: WP_037443248.1

67. Glycero-3-phosphoethanolamine transport via diffusion (extracellular to periplasm) (G3PEtex)
   Sn-Glycero-3-phosphoethanolamine [extracellular space] ⇌ Sn-Glycero-3-phosphoethanolamine [periplasm]
   Genes: WP_037443248.1

68. Glycerophoglycerol transport via diffusion (extracellular to periplasm) (G3PGtex)
   Glycerophosphoglycerol [extracellular space] ⇌ Glycerophosphoglycerol [periplasm]
   Genes: WP_037443248.1

69. Glycero-3-phospho-1-inositol transport via diffusion (extracellular to periplasm) (G3PItex)
   Sn-Glycero-3-phospho-1-inositol [extracellular space] ⇌ Sn-Glycero-3-phospho-1-inositol [periplasm]
   Genes: WP_037443248.1

70. Glycerophosphserine transport via diffusion (extracellular to periplasm) (G3PStex)
   Glycerophosphoserine [extracellular space] ⇌ Glycerophosphoserine [periplasm]
   Genes: WP_037443248.1

71. Beta D-galactose transport via diffusion (extracellular to periplasm) (GALBDtex)
   Beta D-Galactose [extracellular space] ⇌ Beta D-Galactose [periplasm]
   Genes: WP_037443248.1

72. D-galactose transport via diffusion (extracellular to periplasm) (GALtex)
   D-Galactose [extracellular space] ⇌ D-Galactose [periplasm]
   Genes: WP_037443248.1

73. D-galacturonate transport via diffusion (extracellular to periplasm) (GALURtex)
   D-Galacturonate [extracellular space] ⇌ D-Galacturonate [periplasm]
   Genes: WP_037438528.1 or WP_037439752.1 or WP_037443248.1

74. D-gluconate transport via diffusion (extracellular to periplasm) (GLCNtex)
   D-Gluconate [extracellular space] ⇌ D-Gluconate [periplasm]
   Genes: WP_037443248.1

75. Glucose transport via diffusion (extracellular to periplasm) (GLCtex)
   D-Glucose [extracellular space] ⇌ D-Glucose [periplasm]
   Genes: WP_037442180.1 or WP_037443248.1

76. D-glucuronat transport via diffusion (extracellular to periplasm) (GLCURtex)
   D-Glucuronate [extracellular space] ⇌ D-Glucuronate [periplasm]
   Genes: WP_037438528.1 or WP_037439752.1 or WP_037443248.1

77. L-glutamine transport via diffusion (extracellular to periplasm) (GLNtex)
   L-Glutamine [extracellular space] ⇌ L-Glutamine [periplasm]
   Genes: WP_037443248.1

78. L-glutamate transport via diffusion (extracellular to periplasm) (GLUtex)
   L-Glutamate [extracellular space] ⇌ L-Glutamate [periplasm]
   Genes: WP_037443248.1

79. Glycerol-2-phosphate transport via diffusion (extracellular to periplasm) (GLYC2Ptex)
   Glycerol 2-phosphate [extracellular space] ⇌ Glycerol 2-phosphate [periplasm]
   Genes: WP_037443248.1

80. Glycerol-3-phosphate transport via diffusion (extracellular to periplasm) (GLYC3Ptex)
   Glycerol 3-phosphate [extracellular space] ⇌ Glycerol 3-phosphate [periplasm]
   Genes: WP_037443248.1

81. Glycolate transport via diffusion (extracellular to periplasm) (GLYCLTtex)
   Glycolate [extracellular space] ⇌ Glycolate [periplasm]
   Genes: WP_037443248.1

82. Glycerol transport via diffusion (extracellular to periplasm) (GLYCtex)
   Glycerol [extracellular space] ⇌ Glycerol [periplasm]
   Genes: WP_037438528.1 or WP_037439752.1 or WP_037442180.1 or WP_037443248.1

83. Glycine transport via diffusion (extracellular to periplasm) (GLYtex)
   Glycine [extracellular space] ⇌ Glycine [periplasm]
   Genes: WP_037443248.1

84. Guanosine transport via diffusion (extracellular to periplasm) (GSNtex)
   Guanosine [extracellular space] ⇌ Guanosine [periplasm]
   Genes: WP_037443248.1

85. Glutathione transport via diffusion (extracellular to periplasm) (GTHRDtex)
   Reduced glutathione [extracellular space] ⇌ Reduced glutathione [periplasm]
   Genes: WP_037443248.1

86. Hydrogen peroxide transport via diffusion (external) (H2O2tex)
   Hydrogen peroxide [extracellular space] ⇌ Hydrogen peroxide [periplasm]
   Genes: WP_037443248.1

87. H2O transport via diffusion (extracellular to periplasm) (H2Otex)
   H2O [extracellular space] ⇌ H2O [periplasm]
   Genes: WP_037438528.1 or WP_037439752.1 or WP_037443248.1 or WP_037444672.1 (can also be spontaneous)

88. H2s transport via diffusion (extracellular to periplasm) (H2Stex)
   Hydrogen sulfide [extracellular space] ⇌ Hydrogen sulfide [periplasm]
   Genes: WP_037443248.1

89. Hydrogen transport via diffusion (extracellular to periplasm) (H2tex)
   H2 [extracellular space] ⇌ H2 [periplasm]
   Genes: WP_037438528.1 or WP_037439752.1 or WP_037443248.1

90. Mercury (Hg+2) transport via diffusion (extracellular to periplasm) (HG2tex)
   Hg2+ [extracellular space] ⇌ Hg2+ [periplasm]
   Genes: WP_037443248.1

91. L-histidine transport via diffusion (extracellular to periplasm) (HIStex)
   L-Histidine [extracellular space] ⇌ L-Histidine [periplasm]
   Genes: WP_037442193.1 or WP_037443248.1

92. L-homoserine transport via diffusion (extracellular to periplasm) (HOMtex)
   L-Homoserine [extracellular space] ⇌ L-Homoserine [periplasm]
   Genes: WP_037443248.1

93. Proton transport via diffusion (extracellular to periplasm) (Htex)
   H+ [extracellular space] ⇌ H+ [periplasm]
   Genes: WP_037438528.1 or WP_037439752.1 or WP_037443248.1

94. Hexanoate transport via diffusion (extracellular to periplasm) (HXAtex)
   Hexanoate (n-C6:0) [extracellular space] ⇌ Hexanoate (n-C6:0) [periplasm]
   Genes: WP_037443248.1

95. Hypoxanthine transport via diffusion (extracellular to periplasm) (HYXNtex)
   Hypoxanthine [extracellular space] ⇌ Hypoxanthine [periplasm]
   Genes: WP_037438528.1 or WP_037439752.1 or WP_037443248.1

96. Citrate transport via diffusion extracellular to periplasm (ICITtex)
   Isocitrate [extracellular space] ⇌ Isocitrate [periplasm]
   Genes: WP_037443248.1 or WP_037443348.1

97. L-isoleucine transport via diffusion (extracellular to periplasm) (ILEtex)
   L-Isoleucine [extracellular space] ⇌ L-Isoleucine [periplasm]
   Genes: WP_037438528.1 or WP_037439752.1 or WP_037443248.1

98. Indole transport via diffusion (extracellular to periplasm) (INDOLEtex)
   Indole [extracellular space] ⇌ Indole [periplasm]
   Genes: WP_037443248.1

99. Inositol transport via diffusion (extracellular to periplasm) (INSTtex)
   Myo-Inositol [extracellular space] ⇌ Myo-Inositol [periplasm]
   Genes: WP_037443248.1

100. Potassium transport via diffusion (extracellular to periplasm) (Ktex)
   Potassium [extracellular space] ⇌ Potassium [periplasm]
   Genes: WP_037438528.1 or WP_037439752.1 or WP_037443248.1

101. L-alanyl-D-glutamate transport via diffusion (extracellular to periplasm) (LALADGLUtex)
   L-alanine-D-glutamate [extracellular space] ⇌ L-alanine-D-glutamate [periplasm]
   Genes: WP_037443248.1

102. L-alanyl-L-glutamate transport via diffusion (extracellular to periplasm) (LALALGLUtex)
   L-alanine-L-glutamate [extracellular space] ⇌ L-alanine-L-glutamate [periplasm]
   Genes: WP_037443248.1

103. Lactose transport via diffusion (extracellular to periplasm) (LCTStex)
   Lactose [extracellular space] ⇌ Lactose [periplasm]
   Genes: WP_037443248.1

104. L-leucine transport via diffusion (extracellular to periplasm) (LEUtex)
   L-Leucine [extracellular space] ⇌ L-Leucine [periplasm]
   Genes: WP_037438528.1 or WP_037439752.1 or WP_037443248.1

105. L-lysine transport via diffusion (extracellular to periplasm) (LYStex)
   L-Lysine [extracellular space] ⇌ L-Lysine [periplasm]
   Genes: WP_037438528.1 or WP_037439752.1 or WP_037443248.1

106. Malate transport via diffusion (extracellular to periplasm) (MALtex)
   L-Malate [extracellular space] ⇌ L-Malate [periplasm]
   Genes: WP_037443248.1

107. Melibiose transport via diffusion (extracellular to periplasm) (MELIBtex)
   Melibiose [extracellular space] ⇌ Melibiose [periplasm]
   Genes: WP_037443248.1

108. Methanol transport via diffusion (extracellular to periplasm) (MEOHtex)
   Methanol [extracellular space] ⇌ Methanol [periplasm]
   Genes: WP_037438528.1 or WP_037439752.1 or WP_037443248.1

109. Magnesium (Mg+2) transport via diffusion (extracellular to periplasm) (MG2tex)
   Magnesium [extracellular space] ⇌ Magnesium [periplasm]
   Genes: WP_037438528.1 or WP_037439752.1 or WP_037443248.1

110. Minocycline transport via diffusion (extracellular to periplasm) (MINCYCtex)
   Minocycline [extracellular space] ⇌ Minocycline [periplasm]
   Genes: WP_037443248.1

111. Manganese (Mn+2) transport via diffusion (extracellular to periplasm) (MNtex)
   Mn2+ [extracellular space] ⇌ Mn2+ [periplasm]
   Genes: WP_037438528.1 or WP_037439752.1 or WP_037443248.1

112. Molybdate transport via diffusion (extracellular to periplasm) (MOBDtex)
   Molybdate [extracellular space] ⇌ Molybdate [periplasm]
   Genes: WP_037438528.1 or WP_037439752.1 or WP_037443248.1

113. Methanesulfonate transport via diffusion (extracellular to periplasm) (MSO3tex)
   Methanesulfonate [extracellular space] ⇌ Methanesulfonate [periplasm]
   Genes: WP_037438528.1 or WP_037439752.1 or WP_037443248.1

114. Nitrious oxide transport via diffusion (extracellular to periplasm) (N2Otex)
   Nitrous oxide [extracellular space] ⇌ Nitrous oxide [periplasm]
   Genes: WP_037443248.1

115. Nicotinic acid transport via diffusion (extracellular to periplasm) (NACtex)
   Nicotinate [extracellular space] ⇌ Nicotinate [periplasm]
   Genes: WP_037443248.1

116. Sodium transport via diffusion (extracellular to periplasm) (NAtex)
   Sodium [extracellular space] ⇌ Sodium [periplasm]
   Genes: WP_037438528.1 or WP_037439752.1 or WP_037443248.1

117. Ammonia transport via diffusion (extracellular to periplasm) (NH4tex)
   Ammonium [extracellular space] ⇌ Ammonium [periplasm]
   Genes: WP_037438528.1 or WP_037439752.1 or WP_037443248.1 (can also be spontaneous)

118. Nickel transport via diffusion (extracellular to periplasm) (NI2tex)
   Nickel [extracellular space] ⇌ Nickel [periplasm]
   Genes: WP_037438528.1 or WP_037439752.1 or WP_037443248.1

119. NMN transport via diffusion (extracellular to periplasm) (NMNtex)
   NMN [extracellular space] ⇌ NMN [periplasm]
   Genes: WP_037443248.1

120. Nitrite transport via diffusion (extracellular to periplasm) (NO2tex)
   Nitrite [extracellular space] ⇌ Nitrite [periplasm]
   Genes: WP_037438528.1 or WP_037439752.1 or WP_037443248.1

121. Nitrate transport via diffusion (extracellular to periplasm) (NO3tex)
   Nitrate [extracellular space] ⇌ Nitrate [periplasm]
   Genes: WP_037438528.1 or WP_037439752.1 or WP_037443248.1

122. Nitric oxide transport via diffusion (extracellular to periplasm) (NOtex)
   Nitric oxide [extracellular space] ⇌ Nitric oxide [periplasm]
   Genes: WP_037443248.1

123. Oxygen transport via diffusion (extracellular to periplasm) (O2tex)
   O2 [extracellular space] ⇌ O2 [periplasm]
   Genes: WP_037443248.1

124. Oxaloacetate transport via diffusion extracellular to periplasm (OAAtex), EC 5.3.2.2
   Oxaloacetate [extracellular space] ⇌ Oxaloacetate [periplasm]
   Genes: WP_037443248.1 or WP_037443348.1

125. Octanoate transport via diffusion (extracellular to periplasm) (OCTAtex)
   Octanoate (n-C8:0) [extracellular space] ⇌ Octanoate (n-C8:0) [periplasm]
   Genes: WP_037443248.1

126. Ornithine transport via diffusion (extracellular to periplasm) (ORNtex)
   Ornithine [extracellular space] ⇌ Ornithine [periplasm]
   Genes: WP_037443248.1

127. Phenethylacetaldehyde transport via diffusion (extracellular to periplasm) (PACALDtex)
   Phenylacetaldehyde [extracellular space] ⇌ Phenylacetaldehyde [periplasm]
   Genes: WP_037443248.1

128. Phenethylamine transport via diffusion (extracellular to periplasm) (PEAMNtex)
   Phenethylamine [extracellular space] ⇌ Phenethylamine [periplasm]
   Genes: WP_037443248.1

129. Phosphate transport via diffusion (extracellular to periplasm) (PItex)
   Phosphate [extracellular space] ⇌ Phosphate [periplasm]
   Genes: WP_037438528.1 or WP_037439752.1 or WP_037443248.1

130. Propionate transport via diffusion (PPAtex)
   Propionate (n-C3:0) [extracellular space] ⇌ Propionate (n-C3:0) [periplasm]
   Genes: WP_037438528.1 or WP_037439752.1 or WP_037443248.1

131. Phosphonate transport via diffusion (extracellular to periplasm) (PPTtex)
   Phosphonate [extracellular space] ⇌ Phosphonate [periplasm]
   Genes: WP_037443248.1

132. L-Prolinylglycine transport via diffusion (extracellular to periplasm) (PROGLYtex)
   L-Prolinylglycine [extracellular space] ⇌ L-Prolinylglycine [periplasm]
   Genes: WP_037443248.1

133. L-proline transport via diffusion (extracellular to periplasm) (PROtex)
   L-Proline [extracellular space] ⇌ L-Proline [periplasm]
   Genes: WP_037443248.1

134. Putrescine transport via diffusion (extracellular to periplasm) (PTRCtex)
   Putrescine [extracellular space] ⇌ Putrescine [periplasm]
   Genes: WP_037443248.1

135. Pyruvate transport via diffusion (extracellular to periplasm) (PYRtex)
   Pyruvate [extracellular space] ⇌ Pyruvate [periplasm]
   Genes: WP_037438528.1 or WP_037439752.1 or WP_037443248.1

136. Quinate transport via diffusion (extracellular to periplasm) (QUIN2tex)
   Quinate [extracellular space] ⇌ Quinate [periplasm]
   Genes: WP_037443248.1

137. Raffinose transport transport via diffusion extracellular to periplasm (RAFFtex)
   Raffinose [extracellular space] ⇌ Raffinose [periplasm]
   Genes: WP_037443248.1 or WP_037443348.1

138. L-serine transport via diffusion (extracellular to periplasm) (SERtex)
   L-Serine [extracellular space] ⇌ L-Serine [periplasm]
   Genes: WP_037443248.1

139. Shikimate transport via diffusion (extracellular to periplasm) (SKMtex)
   Shikimate [extracellular space] ⇌ Shikimate [periplasm]
   Genes: WP_037443248.1

140. Sulfite transport via diffusion (extracellular to periplasm) (SO3tex)
   Sulfite [extracellular space] ⇌ Sulfite [periplasm]
   Genes: WP_037438528.1 or WP_037439752.1 or WP_037443248.1

141. Sulfate transport via diffusion (extracellular to periplasm) (SO4tex)
   Sulfate [extracellular space] ⇌ Sulfate [periplasm]
   Genes: WP_037438528.1 or WP_037439752.1 or WP_037443248.1

142. Succinate transport via diffusion (extracellular to periplasm) (SUCCtex)
   Succinate [extracellular space] ⇌ Succinate [periplasm]
   Genes: WP_037443248.1

143. Sucrose transport transport via diffusion (extracellular to periplasm) (SUCRtex)
   Sucrose [extracellular space] ⇌ Sucrose [periplasm]
   Genes: WP_037443248.1

144. Sucrose transport via permease (SUCtpp)
   Sucrose [periplasm] → Sucrose [cytosol]

145. D-tartrate transport via diffusion (extracellular to periplasm) (TARTRDtex)
   D-tartrate [extracellular space] ⇌ D-tartrate [periplasm]
   Genes: WP_037443248.1

146. Taurine transport via diffusion (extracellular to periplasm) (TAURtex)
   Taurine [extracellular space] ⇌ Taurine [periplasm]
   Genes: WP_037438528.1 or WP_037439752.1 or WP_037443248.1

147. Thiocyanate transport via diffusion (extracellular to periplasm) (TCYNTtex)
   Thiocyanate [extracellular space] ⇌ Thiocyanate [periplasm]
   Genes: WP_037443248.1

148. Tetrathionate transport via diffusion extracellular to periplasm (TETtex)
   Tetrathionate [extracellular space] ⇌ Tetrathionate [periplasm]
   Genes: WP_037443248.1 or WP_037443348.1

149. Thymidine transport via diffusion (extracellular to periplasm) (THMDtex)
   Thymidine [extracellular space] ⇌ Thymidine [periplasm]
   Genes: WP_037443248.1

150. L-threonine transport via diffusion (extracellular to periplasm) (THRtex)
   L-Threonine [extracellular space] ⇌ L-Threonine [periplasm]
   Genes: WP_037443248.1

151. Trimethylamine N-oxide transport via diffusion (extracellular to periplasm) (TMAOtex)
   Trimethylamine N-oxide [extracellular space] ⇌ Trimethylamine N-oxide [periplasm]
   Genes: WP_037443248.1

152. Trimethylamine transport via diffusion (extracellular to periplasm) (TMAtex)
   Trimethylamine [extracellular space] ⇌ Trimethylamine [periplasm]
   Genes: WP_037443248.1

153. Trehalose transport via diffusion (extracellular to periplasm) (TREtex)
   Trehalose [extracellular space] ⇌ Trehalose [periplasm]
   Genes: WP_037443248.1

154. L-tryptophan transport via diffusion (extracellular to periplasm) (TRPtex)
   L-Tryptophan [extracellular space] ⇌ L-Tryptophan [periplasm]
   Genes: WP_037443248.1

155. Thiosulfate transport via diffusion (extracellular to periplasm) (TSULtex)
   Thiosulfate [extracellular space] ⇌ Thiosulfate [periplasm]
   Genes: WP_037438528.1 or WP_037439752.1 or WP_037443248.1

156. Tetracycline transport via diffusion (extracellular to periplasm) (TTRCYCtex)
   Tetracycline [extracellular space] ⇌ Tetracycline [periplasm]
   Genes: WP_037443248.1

157. L-tyrosine transport via diffusion (extracellular to periplasm) (TYRtex)
   L-Tyrosine [extracellular space] ⇌ L-Tyrosine [periplasm]
   Genes: WP_037443248.1

158. Urea transport via diffusion (extracellular to periplasm) (UREAtex)
   Urea [extracellular space] ⇌ Urea [periplasm]
   Genes: WP_037443248.1

159. L-valine transport via diffusion (extracellular to periplasm) (VALtex)
   L-Valine [extracellular space] ⇌ L-Valine [periplasm]
   Genes: WP_037438528.1 or WP_037439752.1 or WP_037443248.1

160. Xanthine transport via diffusion (extracellular to periplasm) (XANtex)
   Xanthine [extracellular space] ⇌ Xanthine [periplasm]
   Genes: WP_037443248.1

161. Xanthosine transport via diffusion (extracellular to periplasm) (XTSNtex)
   Xanthosine [extracellular space] ⇌ Xanthosine [periplasm]
   Genes: WP_037443248.1

162. D-xylose transport via diffusion (extracellular to periplasm) (XYLtex)
   D-Xylose [extracellular space] ⇌ D-Xylose [periplasm]
   Genes: WP_037443248.1

163. L-xylulose transport via diffusion (extracellular to periplasm) (XYLUtex)
   L-Xylulose [extracellular space] ⇌ L-Xylulose [periplasm]
   Genes: WP_037443248.1

164. Zinc (Zn+2) transport via diffusion (extracellular to periplasm) (Zn2tex)
   Zinc [extracellular space] ⇌ Zinc [periplasm]
   Genes: WP_037438528.1 or WP_037439752.1 or WP_037443248.1